Organism: Propionispora vibrioides. Proteins placed by automatic annotation (unreviewed entries).

Member: tRNA (guanine(46)-N(7))-methyltransferase (EC 2.1.1.33). Genes: trmB (SAMN04490178_13612, A0A1H8Y0R2)
  guanosine(46) in tRNA + S-adenosyl-L-methionine = N(7)-methylguanosine(46) in tRNA + S-adenosyl-L-homocysteine [RHEA:42708]

Pathway: N(7)-methylguanine-tRNA biosynthesis (trna modification) in Propionispora vibrioides.
